5-phospho-alpha-D-ribose 1-diphosphate biosynthesis in Nestor notabilis

Class: Metabolic intermediate biosynthesis. Proteins placed by automatic annotation (unreviewed entries).

Other members. Genes: N333_06263 (A0A091S0G9)
